Cysteine Metabolism in Xanthomonas gardneri ICMP7383
Subsystem of EMBL GEMs Xanthomonas gardneri ICMP7383, a genome-scale metabolic model of Xanthomonas gardneri ICMP7383. It holds 12 reactions and 16 genes.
The model file names no subsystems; reactions are grouped by the subsystem or pathway that their identifiers have in BiGG, VMH, KEGG or MetaCyc, so a group may be only a fragment of its pathway.

1. Alanyl aminopeptidase (cys-gly) (AMPTASECG), EC 3.4.13.18
   Cys-Gly + H2O => L-Cysteine + Glycine  (cytosol)
   Genes: XJ27_RS14370 [WP_006450937_1] or XJ27_RS12365 [WP_046932654_1] or WP_074058306.1

2. Cysteine synthase  Thiosulfate (AHSERL4), EC 2.5.1.47, 2.5.1.49, 4.2.99.8
   O-Acetyl-L-serine + Reduced thioredoxin + Thiosulfate <=> Acetate + L-Cysteine + H+ + Sulfite + Oxidized thioredoxin  (cytosol)
   Genes: cysK [WP_006451419_1]

3. Sulfate adenyltransferase (SADT2), EC 2.7.7.4
   ATP + GTP + H2O + Sulfate => Adenosine 5'-phosphosulfate + GDP + Phosphate + Diphosphate  (cytosol)
   Genes: tuf [WP_074056769_1]

4. Adenylyl-sulfate kinase (ADSK), EC 2.7.1.25
   Adenosine 5'-phosphosulfate + ATP => ADP + H+ + 3'-Phosphoadenylyl sulfate  (cytosol)
   Genes: apbC [WP_074057107_1]

5. Phosphoadenylyl-sulfate reductase (thioredoxin) (PAPSR), EC 1.8.4.8
   3'-Phosphoadenylyl sulfate + Reduced thioredoxin => 2 H+ + Adenosine 3',5'-bisphosphate + Sulfite + Oxidized thioredoxin  (cytosol)
   Genes: trxA [WP_005923050_1] or XJ27_RS21700 [WP_023904953_1] or trxC [WP_074056950_1] or (trxA [WP_005923050_1] and XJ27_RS21700 [WP_023904953_1]) or (trxA [WP_006449938_1] and XJ27_RS21700 [WP_023904953_1]) or (XJ27_RS21700 [WP_023904953_1] and trxC [WP_074056950_1])

6. 3',5'-bisphosphate nucleotidase (BPNT), EC 3.1.3.7
   H2O + Adenosine 3',5'-bisphosphate => AMP + Phosphate  (cytosol)
   Genes: cysQ [WP_074057980_1]

7. Phosphoadenylyl-sulfate reductase (glutaredoxin) (PAPSR2), EC 1.8.4.8
   Glutaredoxin (reduced) + 3'-Phosphoadenylyl sulfate => Glutaredoxin (oxidized) + 2 H+ + Adenosine 3',5'-bisphosphate + Sulfite  (cytosol)
   Genes: grxD [WP_006450539_1] or grxC [WP_006451739_1] or XJ27_RS21700 [WP_023904953_1] or (grxD [WP_006450539_1] and XJ27_RS21700 [WP_023904953_1]) or (grxC [WP_006451739_1] and XJ27_RS21700 [WP_023904953_1])

8. Serine O-acetyltransferase (SERAT), EC 2.3.1.30
   Acetyl-CoA + L-Serine <=> O-Acetyl-L-serine + CoA  (cytosol)
   Genes: sufT [WP_006451756_1] or XJ27_RS03360 [WP_074057522_1]

9. Cysteine synthase (CYSS), EC 2.5.1.65
   O-Acetyl-L-serine + Hydrogen sulfide => Acetate + L-Cysteine + H+  (cytosol)
   Genes: XJ27_RS12725 [WP_006450449_1] or cysK [WP_006451419_1]

10. Cysteine synthase (CYSS_2), EC 2.5.1.47, 2.5.1.65
   O-Acetyl-L-serine + Hydrogen sulfide => Acetate + L-Cysteine  (cytosol)
   Genes: cysK [WP_006451419_1]

11. O-acetyl-L-serine sulfhydrylase (SLCYSS), EC 2.5.1.47
   O-Acetyl-L-serine + Thiosulfate => Acetate + S-Sulfo-L-cysteine  (cytosol)
   Genes: fliI [WP_006449782_1] or cysK [WP_006451419_1]

12. S-sulfo-L-cysteine sulfite lyase (SCYSSL)
   2 Reduced glutathione + S-Sulfo-L-cysteine => L-Cysteine + Oxidized glutathione + H+ + Sulfite  (cytosol)

Genes: apbC, cysK, XJ27_RS14370, XJ27_RS12365, WP_074058306.1, cysQ, XJ27_RS12725, trxA, XJ27_RS21700, trxC, grxD, grxC, tuf, sufT, XJ27_RS03360, fliI